CDP-diacylglycerol biosynthesis in Thermobaculum terrenum ATCC BAA-798

Class: Phospholipid metabolism. Proteins placed by automatic annotation (unreviewed entries).

Sub-pathway: CDP-diacylglycerol from sn-glycerol 3-phosphate
Step 3 of 3: phosphatidate cytidylyltransferase (EC 2.7.7.41). Genes: Tter_1515 (D1CCA6)
  a 1,2-diacyl-sn-glycero-3-phosphate + CTP + H(+) = a CDP-1,2-diacyl-sn-glycerol + diphosphate [RHEA:16229]
